A KEGG organism pathway
Organism: Roseomonas sp. FDAARGOS_362 (Prokaryotes > Bacteria > Alphaproteobacteria > Roseomonas)
The steps and any description are KEGG's general ones. This genome's genes are matched to them by orthology.

Reactions
* 1-Acyl-sn-glycerol 3-phosphate => Phosphatidate. Phosphatidate + CoA <=> 1-Acyl-sn-glycerol 3-phosphate + Acyl-CoA (R02241, EC 2.3.1.51). Catalysed by 1-acyl-sn-glycerol-3-phosphate acyltransferase: CTJ15_14035.
* Glycerol => sn-Glycerol 3-phosphate. ATP + Glycerol <=> ADP + sn-Glycerol 3-phosphate (R00847, EC 2.7.1.30). Catalysed by glycerol kinase: glpK (CTJ15_18465).
* Acyl phosphate + sn-Glycerol 3-phosphate => 1-Acyl-sn-glycerol 3-phosphate. Acyl phosphate + sn-Glycerol 3-phosphate <=> 1-Acyl-sn-glycerol 3-phosphate + Orthophosphate (R12241, EC 2.3.1.275). Catalysed by acyl phosphate:glycerol-3-phosphate acyltransferase: plsY (CTJ15_09515).
* Digalactosyl-diacylglycerol => 1,2-Diacyl-3-beta-D-galactosyl-sn-glycerol. Digalactosyl-diacylglycerol + H2O <=> 1,2-Diacyl-3-beta-D-galactosyl-sn-glycerol + D-Galactose (R04470, EC 3.2.1.22). Catalysed by alpha-galactosidase: CTJ15_01030.
* 1,2-Diacyl-sn-glycerol => 1,2-Diacyl-3-alpha-D-glucosyl-sn-glycerol. UDP-glucose + 1,2-Diacyl-sn-glycerol <=> UDP + 1,2-Diacyl-3-alpha-D-glucosyl-sn-glycerol (R10850, EC 2.4.1.337). Catalysed by 1,2-diacylglycerol 3-alpha-glucosyltransferase/glucuronosyltransferase: CTJ15_00945.
* D-Glyceraldehyde <=> D-Glycerate. D-Glyceraldehyde + NAD+ + H2O <=> D-Glycerate + NADH + H+ (R01752, EC 1.2.1.3). Catalysed by aldehyde dehydrogenase (NAD+): CTJ15_14995.
* D-Glycerate => 2-Phospho-D-glycerate. D-Glycerate + ATP <=> 2-Phospho-D-glycerate + ADP (R08572, EC 2.7.1.165). Catalysed by glycerate 2-kinase: CTJ15_11010.
* Glycerol <=> D-Glyceraldehyde. Glycerol + NADP+ <=> D-Glyceraldehyde + NADPH + H+ (R01041, EC 1.1.1.2). Catalysed by alcohol dehydrogenase (NADP+): CTJ15_20625.
* Acyl-[acyl-carrier protein] => Acyl phosphate. Acyl-[acyl-carrier protein] + Orthophosphate <=> Acyl phosphate + Acyl-carrier protein (R12240, EC 2.3.1.274). Catalysed by phosphate acyltransferase: CTJ15_08670.

Compounds on the reference map, across all species
UDP-glucose; Acyl-CoA; sn-Glycerol 3-phosphate; D-Glucose 1-phosphate; Glycerone phosphate; Glycerol; Fatty acid; Acyl-[acyl-carrier protein]; Glycerone; 3-Phospho-D-glycerate; D-Glycerate; Phosphatidate; Triacylglycerol; D-Glyceraldehyde; 2-Phospho-D-glycerate; 1,2-Diacyl-sn-glycerol; 1-Acyl-sn-glycerol 3-phosphate; 3-Hydroxypropanal; 1-Acylglycerol; Acyl phosphate; Propane-1,3-diol; 1,2-Diacyl-3-beta-D-galactosyl-sn-glycerol; 3-D-Glucosyl-1,2-diacylglycerol; 2-Acyl-3-O-(beta-D-galactosyl)-sn-glycerol; 1,2-Diacyl-3-[3-(alpha-D-N-acetylneuraminyl)-beta-D-galactosyl]-sn-glycerol; 3-beta-D-Galactosyl-sn-glycerol; Digalactosyl-diacylglycerol; Acyl1-monogalactosyl-diacylglycerol; Diglucosyldiacylglycerol; Glycerophosphoglycoglycerolipid; Lipoteichoic acid; 1,2-Diacyl-3-alpha-D-glucosyl-sn-glycerol; alpha-Kojibiosyldiacylglycerol; UDP-6-sulfoquinovose; Sulfoquinovosyldiacylglycerol; Glycerophosphoglycoglycerolipid; Lipoteichoic acid; 1,2-Diacyl-3-O-[beta-D-galactosyl-(1->6)-beta-D-galactosyl]-sn-glycerol

The pathway described above: Glycerolipid metabolism - Roseomonas sp. FDAARGOS_362
KEGG pathway ros00561
Class: Metabolism > Lipid metabolism

Related pathways
* Glycolysis / Gluconeogenesis; Fatty acid degradation; Glycerophospholipid metabolism
